MapMan bin: Protein biosynthesis > aminoacyl-tRNA synthetase activities > serine-tRNA ligase
Species: Phyllostachys edulis
Database: MapMan bin assignment (PLAZA 5.0)
Identifier: 17.2.18
Parent bin: Protein biosynthesis > aminoacyl-tRNA synthetase activities

Genes assigned to this bin (3):
- PH02Gene41673
- PH02Gene01587
- PH02Gene39078
